Tricarboxylic acid cycle in Winogradskyella pacifica

Class: Carbohydrate metabolism. Proteins placed by automatic annotation (unreviewed entries).

Sub-pathway: (S)-malate from fumarate
Step 1 of 1: fumarate hydratase (EC 4.2.1.2). Genes: fumC (DFQ09_102338, A0A3D9N222)
  (S)-malate = fumarate + H2O [RHEA:12460]

Sub-pathway: isocitrate from oxaloacetate
Step 1 of 2: citrate synthase (unknown stereospecificity) (EC 2.3.3.16); citrate (Si)-synthase (EC 2.3.3.1). Genes: DFQ09_10654 (A0A3D9LQ70)
  oxaloacetate + acetyl-CoA + H2O = citrate + CoA + H(+) [RHEA:16845]
Step 2 of 2: aconitate hydratase (EC 4.2.1.3). Genes: DFQ09_103435 (A0A3D9MY92)
  citrate = D-threo-isocitrate [RHEA:10336]

Sub-pathway: succinate from succinyl-CoA (ligase route)
Step 1 of 1: succinate--CoA ligase (ADP-forming) (EC 6.2.1.5); succinate--CoA ligase (GDP-forming) (EC 6.2.1.4). Genes: sucC (DFQ09_10379, A0A3D9MXC9), sucD (DFQ09_102406, A0A3D9MZN4)
  succinate + ATP + CoA = succinyl-CoA + ADP + phosphate [RHEA:17661]
  GTP + succinate + CoA = succinyl-CoA + GDP + phosphate [RHEA:22120]
